XMP biosynthesis via de novo pathway in Streptomyces monashensis

Class: Purine metabolism. Proteins placed by automatic annotation (unreviewed entries).

Sub-pathway: XMP from IMP
Step 1 of 1: IMP dehydrogenase (EC 1.1.1.205). Genes: guaB (BIV23_13900, A0A1S2QFJ4)
  IMP + NAD(+) + H2O = XMP + NADH + H(+) [RHEA:11708]
